GMP biosynthesis in Hyphomonas polymorpha PS728

Class: Purine metabolism. Proteins placed by automatic annotation (unreviewed entries).

Sub-pathway: GMP from XMP (L-Gln route)
Step 1 of 1: GMP synthase (glutamine-hydrolyzing) (EC 6.3.5.2). Genes: guaA (HPO_13552, A0A062VI07)
  XMP + L-glutamine + ATP + H2O = GMP + L-glutamate + AMP + diphosphate + 2 H(+) [RHEA:11680]
